# Nucleotide excision repair - Sphingomonas paeninsulae
KEGG pathway spha03420
Organism: Sphingomonas paeninsulae (Prokaryotes > Bacteria > Alphaproteobacteria > Sphingomonas)
The steps and any description are KEGG's general ones. This genome's genes are matched to them by orthology.
Class: Genetic Information Processing > Replication and repair

[Genes]
* mfd (D3Y57_05755): transcription-repair coupling factor [K03723; EC 5.6.2.4]
* uvrA (D3Y57_12740): excinuclease ABC subunit UvrA [K03701]
* uvrB (D3Y57_13840): excinuclease ABC subunit UvrB [K03702]
* uvrC (D3Y57_16285): excinuclease ABC subunit UvrC [K03703]
* D3Y57_18730: DNA helicase II [K03657; EC 5.6.2.4]
* polA (D3Y57_12145): DNA polymerase I [K02335; EC 2.7.7.7]
* ligA (D3Y57_17420): NAD-dependent DNA ligase LigA [K01972; EC 6.5.1.2]
